One subsystem of AGORA2 Bacteroides uniformis ERR2230160, a genome-scale metabolic model of Bacteroides uniformis ERR2230160, version 2.01: 30 reactions and 13 genes.

1. 3-deoxy-D-manno-octulosonic-acid 8-phosphate synthease, reversible, EC 2.5.1.55
   D-Arabinose 5-phosphate + H2O + Phosphoenolpyruvate ⇌ 3-Deoxy-D-manno-octulosonate 8-phosphate + phosphate  (cytosol)
   Genes: ERR2230160.contigs.RAST.CDS.3258
   MetaNetX MNXR3176

2. 3-deoxy-manno-octulosonate-8-phosphatase, EC 3.1.3.45
   H2O + 3-Deoxy-D-manno-octulosonate 8-phosphate → 3-Deoxy-D-manno-2-octulosonate + phosphate  (cytosol)
   Genes: ERR2230160.contigs.RAST.CDS.3827
   MetaNetX MNXR3175

3. 3-deoxy-manno-octulosonate cytidylyltransferase, EC 2.7.7.38
   CTP + 3-Deoxy-D-manno-2-octulosonate → CMP-3-deoxy-D-manno-octulosonate + Diphosphate  (cytosol)
   Genes: ERR2230160.contigs.RAST.CDS.4046
   MetaNetX MNXR69298

4. 3-deoxy-D-manno-octulosonic acid transferase, EC 2.4.99.13
   CMP-3-deoxy-D-manno-octulosonate + KDO-lipid IV(A) ⇌ CMP + H+ + KDO(2)-lipid IV(A)  (cytosol)
   Genes: ERR2230160.contigs.RAST.CDS.437
   MetaNetX MNXR3620

5. Endotoxin Synthesis (lauroyl transferase), EC 2.3.1.-
   Dodecanoyl-ACP (n-C12:0ACP) + KDO(2)-lipid IV(A) → acyl carrier protein + KDO(2)-lipid IV(A) with laurate  (cytosol)
   Genes: ERR2230160.contigs.RAST.CDS.679
   MetaNetX MNXR37169

6. Endotoxin Synthesis (myristoyl transferase), EC 2.3.1.-
   KDO(2)-lipid IV(A) with laurate + Myristoyl-ACP (n-C14:0ACP) → acyl carrier protein + KDO(2)-lipid (A)  (cytosol)
   MetaNetX MNXR26675

7. heptosyltransferase I (LPS core synthesis), EC 2.4.1.-
   ADP-L-glycero-D-manno-heptose + KDO(2)-lipid (A) → ADP + H+ + heptosyl-kdo2-lipidA  (cytosol)
   MetaNetX MNXR2941

8. heptosyltransferase II (LPS core synthesis), EC 2.4.1.-
   ADP-L-glycero-D-manno-heptose + heptosyl-kdo2-lipidA → ADP + H+ + heptosyl-heptosyl-kdo2-lipidA  (cytosol)
   Genes: ERR2230160.contigs.RAST.CDS.2382
   MetaNetX MNXR2942

9. LPS heptose kinase I (LPS core synthesis), EC 2.7.1.166
   ATP + heptosyl-heptosyl-kdo2-lipidA → ADP + H+ + phospho-heptosyl-heptosyl-kdo2-lipidA  (cytosol)
   MetaNetX MNXR69227

10. heptosyltransferase III (LPS core synthesis), EC 2.4.1.-
   ADP-L-glycero-D-manno-heptose + phospho-heptosyl-heptosyl-kdo2-lipidA → ADP + H+ + heptosyl-phospho-heptosyl-heptosyl-kdo2-lipidA  (cytosol)
   MetaNetX MNXR83108

11. LPS heptose kinase II (LPS core synthesis), EC 2.7.1.167
   ATP + heptosyl-phospho-heptosyl-heptosyl-kdo2-lipidA → ADP + H+ + phospho-heptosyl-phospho-heptosyl-heptosyl-kdo2-lipidA  (cytosol)
   MetaNetX MNXR69228

12. 3-deoxy-D-manno-octulosonic acid transferase III (LPS core biosynthesis), EC 2.4.99.12
   CMP-3-deoxy-D-manno-octulosonate + phospho-heptosyl-phospho-heptosyl-heptosyl-kdo2-lipidA → CMP + H+ + kdo-phospho-heptosyl-phospho-heptosyl-heptosyl-kdo2-lipidA  (cytosol)
   MetaNetX MNXR69478

13. rhamnosyltransferase I (LPS core biosynthesis), EC 2.4.1.-
   dTDP-L-rhamnose + kdo-phospho-heptosyl-phospho-heptosyl-heptosyl-kdo2-lipidA → dTDP + H+ + inner core oligosaccharide lipid A (E coli)  (cytosol)
   MetaNetX MNXR94267

14. glucosyltransferase I (LPS core synthesis), EC 2.4.1.-
   inner core oligosaccharide lipid A (E coli) + UDPglucose → glucosyl-inner core oligosaccharide lipid A + H+ + UDP  (cytosol)
   MetaNetX MNXR94192

15. galactosyltransferase I (LPS core synthesis), EC 2.4.1.-
   glucosyl-inner core oligosaccharide lipid A + UDPglucose → galactosyl-glucosyl-inner core oligosaccharide lipid A + H+ + UDP  (cytosol)
   MetaNetX MNXR69104

16. glucosyltransferase II (LPS core synthesis), EC 2.4.1.-
   galactosyl-glucosyl-inner core oligosaccharide lipid A + UDPglucose → glucosyl-galactosyl-glucosyl-inner core oligosaccharide lipid A + H+ + UDP  (cytosol)
   MetaNetX MNXR69158

17. glucosyltransferase III (LPS core synthesis), EC 2.4.1.-
   glucosyl-galactosyl-glucosyl-inner core oligosaccharide lipid A + UDPglucose → glucosyl-glucosyl-galactosyl-glucosyl-inner core oligosaccharide lipid A + H+ + UDP  (cytosol)
   MetaNetX MNXR69159

18. heptosyltransferase IV (LPS core synthesis), EC 2.4.1.56
   ADP-L-glycero-D-manno-heptose + glucosyl-glucosyl-galactosyl-glucosyl-inner core oligosaccharide lipid A → ADP + core oligosaccharide lipid A + H+  (cytosol)
   MetaNetX MNXR83109

19. 3-deoxy-D-manno-octulosonic acid transferase, EC 2.4.99.12
   CMP-3-deoxy-D-manno-octulosonate + 2,3,23-Tetrakis(beta-hydroxymyristoyl)-D-glucosaminyl-1,6-beta-D-glucosamine 1,4-bisphosphate → CMP + H+ + KDO-lipid IV(A)  (cytosol)
   Genes: ERR2230160.contigs.RAST.CDS.437
   MetaNetX MNXR3619

20. sedoheptulose 7-phosphate isomerase (reversible), EC 5.3.1.-
   Sedoheptulose 7-phosphate ⇌ D-Glycero-D-manno-heptose 7-phosphate  (cytosol)
   MetaNetX MNXR19002

21. D-glycero-D-manno-heptose 7-phosphate kinase, EC 2.7.1.167, 2.7.7.70
   ATP + D-Glycero-D-manno-heptose 7-phosphate → ADP + D-Glycero-D-manno-heptose 1,7-bisphosphate + H+  (cytosol)
   MetaNetX MNXR58824

22. D-glycero-D-manno-heptose 1,7-bisphosphate phosphatase, EC 3.1.3.82, 3.1.3.83
   D-Glycero-D-manno-heptose 1,7-bisphosphate + H2O → D-Glycero-D-manno-heptose 1-phosphate + phosphate  (cytosol)
   Genes: ERR2230160.contigs.RAST.CDS.2384
   MetaNetX MNXR2786

23. D-glycero-D-manno-hepose 1-phosphate adenyltransferase, EC 2.7.1.167, 2.7.7.70
   ATP + D-Glycero-D-manno-heptose 1-phosphate + H+ → ADP-D-glycero-D-manno-heptose + Diphosphate  (cytosol)
   MetaNetX MNXR74523

24. ADP-D-glycero-D-manno-heptose epimerase, EC 5.1.3.20
   ADP-D-glycero-D-manno-heptose → ADP-L-glycero-D-manno-heptose  (cytosol)
   MetaNetX MNXR74422

25. dTDP-4-dehydrorhamnose reductase, reversible, EC 1.1.1.133
   dTDP-4-dehydro-6-deoxy-L-mannose(2-) + H+ + NADPH ⇌ dTDP-L-rhamnose + NADP+  (cytosol)
   Genes: ERR2230160.contigs.RAST.CDS.4026 or ERR2230160.contigs.RAST.CDS.3928
   MetaNetX MNXR69950

26. UDP-3-O-acetylglucosamine deacetylase, EC 3.5.1.108
   H2O + UDP-3-O-(3-hydroxytetradecanoyl)-N-acetylglucosamine → Acetate + UDP-3-O-(3-hydroxytetradecanoyl)-D-glucosamine  (cytosol)
   MetaNetX MNXR56025

27. UDP-3-O-(3-hydroxymyristoyl)glucosamine acyltransferase, EC 2.3.1.191
   (R)-3-Hydroxytetradecanoyl-[acyl-carrier protein] + UDP-3-O-(3-hydroxytetradecanoyl)-D-glucosamine → acyl carrier protein + H+ + UDP-2,3-bis(3-hydroxytetradecanoyl)glucosamine  (cytosol)
   Genes: ERR2230160.contigs.RAST.CDS.3390
   MetaNetX MNXR38093

28. Lipid A disaccaride synthase, EC 2.4.1.182
   2,3-Bis(3-hydroxytetradecanoyl)-beta-D-glucosaminyl 1-phosphate + UDP-2,3-bis(3-hydroxytetradecanoyl)glucosamine → H+ + Lipid A Disaccharide + UDP  (cytosol)
   Genes: ERR2230160.contigs.RAST.CDS.3118
   MetaNetX MNXR55674

29. Tetraacyldisaccharide 4kinase, EC 2.7.1.130
   ATP + Lipid A Disaccharide → ADP + H+ + 2,3,23-Tetrakis(beta-hydroxymyristoyl)-D-glucosaminyl-1,6-beta-D-glucosamine 1,4-bisphosphate  (cytosol)
   Genes: ERR2230160.contigs.RAST.CDS.1674
   MetaNetX MNXR5010

30. UDP-sugar hydrolase, EC 3.6.1.45
   H2O + UDP-2,3-bis(3-hydroxytetradecanoyl)glucosamine → 2 H+ + 2,3-Bis(3-hydroxytetradecanoyl)-beta-D-glucosaminyl 1-phosphate + UMP  (cytosol)
   Genes: ERR2230160.contigs.RAST.CDS.1147
   MetaNetX MNXR5314

Genes: ERR2230160.contigs.RAST.CDS.437, ERR2230160.contigs.RAST.CDS.679, ERR2230160.contigs.RAST.CDS.2384, ERR2230160.contigs.RAST.CDS.2382, ERR2230160.contigs.RAST.CDS.4046, ERR2230160.contigs.RAST.CDS.3827, ERR2230160.contigs.RAST.CDS.3258, ERR2230160.contigs.RAST.CDS.3118, ERR2230160.contigs.RAST.CDS.4026, ERR2230160.contigs.RAST.CDS.3928, ERR2230160.contigs.RAST.CDS.1674, ERR2230160.contigs.RAST.CDS.3390, ERR2230160.contigs.RAST.CDS.1147

Subsystem: Lipopolysaccharide biosynthesis